MapMan bin: Protein biosynthesis > ribosome biogenesis > large ribosomal subunit (LSU) > LSU processome > 60S ribosomal subunit cytoplasmic maturation > ribosome assembly factor (eIF6)
Species: Dioscorea dumetorum
Database: MapMan bin assignment (PLAZA 5.0)
Identifier: 17.1.2.2.3.8
Parent bin: Protein biosynthesis > ribosome biogenesis > large ribosomal subunit (LSU) > LSU processome > 60S ribosomal subunit cytoplasmic maturation

Genes assigned to this bin (1):
- DDU256G0516
